Organism: Nothobranchius furzeri. Proteins placed by automatic annotation (unreviewed entries).

Other members. Genes: CYP17A1 (A0A8C6K9N2)

Pathway: steroid biosynthesis (lipid metabolism) in Nothobranchius furzeri.
